Organism: Candidatus Nitrososphaera evergladensis SR1. Proteins placed by automatic annotation (unreviewed entries).

Sub-pathway: AMP from IMP
Step 1 of 2: adenylosuccinate synthase (EC 6.3.4.4). Genes: purA (NTE_00656, A0A075MMS9)
  IMP + L-aspartate + GTP = N(6)-(1,2-dicarboxyethyl)-AMP + GDP + phosphate + 2 H(+) [RHEA:15753]
Step 2 of 2: adenylosuccinate lyase (EC 4.3.2.2). Genes: NTE_02931 (A0A075MWD0)
  N(6)-(1,2-dicarboxyethyl)-AMP = fumarate + AMP [RHEA:16853]
  (2S)-2-[5-amino-1-(5-phospho-beta-D-ribosyl)imidazole-4-carboxamido]succinate = 5-amino-1-(5-phospho-beta-D-ribosyl)imidazole-4-carboxamide + fumarate [RHEA:23920]

Pathway: AMP biosynthesis via de novo pathway (purine metabolism) in Candidatus Nitrososphaera evergladensis SR1.
